Pathway: Porphyrin metabolism - Actinoalloteichus sp. GBA129-24
KEGG pathway acti00860
Organism: Actinoalloteichus sp. GBA129-24 (Prokaryotes > Bacteria > Actinomycetota > Actinoalloteichus)
Genes are placed on KEGG's reference pathway by orthology. The organism may not use every step.
Class: Metabolism > Metabolism of cofactors and vitamins

Porphyrins are a group of chemical compounds with the backbone ring structure consisting of four linked pyrrole units. Metal complexes of porphyrins, as well as those of corrinoids with the one-carbon shorter ring structure, play important biological roles. They include iron-containing heme, magnesium-containing chlorophyll, nickel-containing coenzyme F430 and cobalt-containing cobamide (such as vitamin B12 coenzyme) as shown in this map.

Cobalamin biosynthesis, cobyrinate a,c-diamide => cobalamin (module M00122, complete in this genome):
1. Cob(II)yrinate a,c diamide => Adenosyl cobyrinate a,c diamide. 2 ATP + 2 Cob(II)yrinate a,c diamide + [Reduced NADPH---hemoprotein reductase] <=> 2 Triphosphate + 2 Adenosyl cobyrinate a,c diamide + [Oxidized NADPH---hemoprotein reductase] (R12184, EC 2.5.1.17). Catalysed by cob(I)alamin adenosyltransferase: UA75_07085.
2. Adenosyl cobyrinate a,c diamide => Adenosyl cobyrinate hexaamide. Adenosyl cobyrinate a,c diamide + 4 L-Glutamine + 4 ATP + 4 H2O <=> Adenosyl cobyrinate hexaamide + 4 L-Glutamate + 4 Orthophosphate + 4 ADP (R05225, EC 6.3.5.10). Catalysed by adenosylcobyric acid synthase: UA75_09010.
3. Adenosyl cobyrinate hexaamide => Adenosyl cobinamide. ATP + Adenosyl cobyrinate hexaamide + (R)-1-Aminopropan-2-ol <=> ADP + Orthophosphate + Adenosyl cobinamide (R07302, EC 6.3.1.10). Catalysed by adenosylcobinamide-phosphate synthase: UA75_25870.
4. Adenosyl cobinamide => Adenosyl cobinamide phosphate. Adenosyl cobinamide + ATP <=> Adenosyl cobinamide phosphate + ADP (R05221, EC 2.7.1.156). Catalysed by adenosylcobinamide kinase / adenosylcobinamide-phosphate guanylyltransferase: UA75_25605. Alternatively: Adenosyl cobinamide + GTP <=> Adenosyl cobinamide phosphate + GDP (R06558, EC 2.7.1.156). Catalysed by adenosylcobinamide kinase / adenosylcobinamide-phosphate guanylyltransferase: UA75_25605.
  Alternative to steps 3-4: Adenosyl cobyrinate hexaamide => Adenosyl cobinamide phosphate. Adenosyl cobyrinate hexaamide + D-1-Aminopropan-2-ol O-phosphate + ATP <=> Adenosyl cobinamide phosphate + ADP + Orthophosphate (R06529, EC 6.3.1.10). Catalysed by adenosylcobinamide-phosphate synthase: UA75_25870.
5. Adenosyl cobinamide phosphate => Adenosine-GDP-cobinamide. Adenosyl cobinamide phosphate + GTP <=> Adenosine-GDP-cobinamide + Diphosphate (R05222, EC 2.7.7.62). Catalysed by adenosylcobinamide kinase / adenosylcobinamide-phosphate guanylyltransferase: UA75_25605.
6. New starting compound: Dimethylbenzimidazole => N1-(5-Phospho-alpha-D-ribosyl)-5,6-dimethylbenzimidazole. Nicotinate D-ribonucleotide + Dimethylbenzimidazole <=> Nicotinate + N1-(5-Phospho-alpha-D-ribosyl)-5,6-dimethylbenzimidazole + H+ (R04148, EC 2.4.2.21). Catalysed by nicotinate-nucleotide--dimethylbenzimidazole phosphoribosyltransferase: UA75_25610.
7. N1-(5-Phospho-alpha-D-ribosyl)-5,6-dimethylbenzimidazole => alpha-Ribazole. N1-(5-Phospho-alpha-D-ribosyl)-5,6-dimethylbenzimidazole + H2O <=> alpha-Ribazole + Orthophosphate (R04594, EC 3.1.3.73). Catalysed by ribonuclease H / adenosylcobalamin/alpha-ribazole phosphatase: UA75_25840.
8. Adenosine-GDP-cobinamide + alpha-Ribazole => Cobamide coenzyme. Cobamide coenzyme + GMP <=> Adenosine-GDP-cobinamide + alpha-Ribazole (R05223, EC 2.7.8.26). Catalysed by adenosylcobinamide-GDP ribazoletransferase: UA75_25615.

Heme biosynthesis, bacteria, glutamyl-tRNA => coproporphyrin III => heme (module M00926, complete in this genome):
1. L-Glutamyl-tRNA(Glu) => (S)-4-Amino-5-oxopentanoate. L-Glutamyl-tRNA(Glu) + NADPH + H+ <=> (S)-4-Amino-5-oxopentanoate + tRNA(Glu) + NADP+ (R04109, EC 1.2.1.70). Catalysed by glutamyl-tRNA reductase: UA75_02325.
2. (S)-4-Amino-5-oxopentanoate => 5-Aminolevulinate. 5-Aminolevulinate <=> (S)-4-Amino-5-oxopentanoate (R02272, EC 5.4.3.8). Catalysed by glutamate-1-semialdehyde 2,1-aminomutase: UA75_02375, UA75_29290.
3. 5-Aminolevulinate => Porphobilinogen. 2 5-Aminolevulinate <=> Porphobilinogen + 2 H2O (R00036, EC 4.2.1.24). Catalysed by porphobilinogen synthase: UA75_02340.
4. Porphobilinogen => Hydroxymethylbilane. 4 Porphobilinogen + H2O <=> Hydroxymethylbilane + 4 Ammonia (R00084, EC 2.5.1.61). Catalysed by hydroxymethylbilane synthase: UA75_02330.
5. Hydroxymethylbilane => Uroporphyrinogen III. Hydroxymethylbilane <=> Uroporphyrinogen III + H2O (R03165, EC 4.2.1.75). Catalysed by uroporphyrinogen-III synthase: UA75_04865, UA75_09330; uroporphyrinogen III methyltransferase / synthase: UA75_02335.
6. Uroporphyrinogen III => Coproporphyrinogen III. Uroporphyrinogen III <=> Coproporphyrinogen III + 4 CO2 (R03197, EC 4.1.1.37). Catalysed by uroporphyrinogen decarboxylase: UA75_24225.
7. Coproporphyrinogen III => Coproporphyrin III. Coproporphyrinogen III + 3 Oxygen <=> Coproporphyrin III + 3 Hydrogen peroxide (R04178, EC 1.3.3.15). Catalysed by protoporphyrinogen/coproporphyrinogen III oxidase: UA75_24220.
8. Coproporphyrin III => Fe-coproporphyrin III. Fe-coproporphyrin III + 2 H+ <=> Coproporphyrin III + Fe2+ (R11329, EC 4.99.1.9). Catalysed by protoporphyrin/coproporphyrin ferrochelatase: UA75_11625.
9. Fe-coproporphyrin III => Heme. Fe-coproporphyrin III + 2 Hydrogen peroxide <=> Heme + 2 CO2 + 4 H2O (R11522, EC 1.3.98.5). Catalysed by hydrogen peroxide-dependent heme synthase: UA75_24215.

Siroheme biosynthesis, glutamyl-tRNA => siroheme (module M00846, complete in this genome):
1. L-Glutamyl-tRNA(Glu) => (S)-4-Amino-5-oxopentanoate. Reaction R04109 (UA75_02325), as in step 1 of module M00926.
2. (S)-4-Amino-5-oxopentanoate => 5-Aminolevulinate. Reaction R02272 (UA75_02375, UA75_29290), as in step 2 of module M00926.
3. 5-Aminolevulinate => Porphobilinogen. Reaction R00036 (UA75_02340), as in step 3 of module M00926.
4. Porphobilinogen => Hydroxymethylbilane. Reaction R00084 (UA75_02330), as in step 4 of module M00926.
5. Hydroxymethylbilane => Uroporphyrinogen III. Reaction R03165 (UA75_04865, UA75_09330, UA75_02335), as in step 5 of module M00926.
6. Uroporphyrinogen III => Precorrin 2. 2 S-Adenosyl-L-methionine + Uroporphyrinogen III <=> 2 S-Adenosyl-L-homocysteine + Precorrin 2 (R03194, EC 2.1.1.107). Catalysed by uroporphyrin-III C-methyltransferase / precorrin-2 dehydrogenase / sirohydrochlorin ferrochelatase: UA75_09135; uroporphyrinogen III methyltransferase / synthase: UA75_02335.
7. Precorrin 2 => Sirohydrochlorin. Precorrin 2 + NAD+ <=> Sirohydrochlorin + NADH + H+ (R03947, EC 1.3.1.76). Catalysed by uroporphyrin-III C-methyltransferase / precorrin-2 dehydrogenase / sirohydrochlorin ferrochelatase: UA75_09135.
8. Sirohydrochlorin => Siroheme. Siroheme + 2 H+ <=> Fe2+ + Sirohydrochlorin (R02864, EC 4.99.1.4). Catalysed by uroporphyrin-III C-methyltransferase / precorrin-2 dehydrogenase / sirohydrochlorin ferrochelatase: UA75_09135.

Heme biosynthesis, plants and bacteria, glutamate => heme (module M00121, partly present):
1. L-Glutamate => L-Glutamyl-tRNA(Glu). tRNA(Glu) + L-Glutamate + ATP <=> L-Glutamyl-tRNA(Glu) + Diphosphate + AMP (R05578, EC 6.1.1.17). Catalysed by glutamyl-tRNA synthetase: UA75_26460.
2. L-Glutamyl-tRNA(Glu) => (S)-4-Amino-5-oxopentanoate. Reaction R04109 (UA75_02325), as in step 1 of module M00926.
3. (S)-4-Amino-5-oxopentanoate => 5-Aminolevulinate. Reaction R02272 (UA75_02375, UA75_29290), as in step 2 of module M00926.
4. 5-Aminolevulinate => Porphobilinogen. Reaction R00036 (UA75_02340), as in step 3 of module M00926.
5. Porphobilinogen => Hydroxymethylbilane. Reaction R00084 (UA75_02330), as in step 4 of module M00926.
6. Hydroxymethylbilane => Uroporphyrinogen III. Reaction R03165 (UA75_04865, UA75_09330, UA75_02335), as in step 5 of module M00926.
7. Uroporphyrinogen III => Coproporphyrinogen III. Reaction R03197 (UA75_24225), as in step 6 of module M00926.
8. Coproporphyrinogen III => Protoporphyrinogen IX. Reaction R03220 or R06895. No gene is listed for this step.
9. Protoporphyrinogen IX => Protoporphyrin. Protoporphyrinogen IX + 3 Oxygen <=> Protoporphyrin + 3 Hydrogen peroxide (R03222, EC 1.3.3.4). Catalysed by protoporphyrinogen/coproporphyrinogen III oxidase: UA75_24220.
10. Protoporphyrin => Heme. Protoporphyrin + Fe2+ <=> Heme + 2 H+ (R00310, EC 4.98.1.1). Catalysed by protoporphyrin/coproporphyrin ferrochelatase: UA75_11625.

Further reactions:
  Cobalt-precorrin 4 => Cobalt-precorrin 5A. Cobalt-precorrin 4 + S-Adenosyl-L-methionine <=> Cobalt-precorrin 5A + S-Adenosyl-L-homocysteine (R05810, EC 2.1.1.271). Catalysed by precorrin-4/cobalt-precorrin-4 C11-methyltransferase: UA75_09130.
  Precorrin 4 => Precorrin 5. S-Adenosyl-L-methionine + Precorrin 4 <=> S-Adenosyl-L-homocysteine + Precorrin 5 (R05181, EC 2.1.1.133). Catalysed by precorrin-4/cobalt-precorrin-4 C11-methyltransferase: UA75_09130.
  Cob(I)yrinate a,c diamide => Adenosyl cobyrinate a,c diamide. Cob(I)yrinate a,c diamide + ATP <=> Adenosyl cobyrinate a,c diamide + Triphosphate (R05220, EC 2.5.1.17). Catalysed by cob(I)alamin adenosyltransferase: UA75_07085.
  Uroporphyrinogen I => Coproporphyrinogen I. Uroporphyrinogen I <=> Coproporphyrinogen I + 4 CO2 (R04972, EC 4.1.1.37). Catalysed by uroporphyrinogen decarboxylase: UA75_24225.
  Protoporphyrin => Magnesium protoporphyrin. ATP + Protoporphyrin + Magnesium cation + H2O <=> ADP + Orthophosphate + Magnesium protoporphyrin + 2 H+ (R03877, EC 6.6.1.1). Catalysed by magnesium chelatase subunit I: UA75_14120.
  Fe2+ => Fe3+. Oxygen + 4 Fe2+ + 4 H+ <=> 4 Fe3+ + 2 H2O (R00078, EC 1.16.3.1). Catalysed by bacterioferritin B: UA75_00500.
  Biliverdin => Bilirubin. Bilirubin + Oxidised coenzyme F420-(gamma-Glu)n <=> Biliverdin + Reduced coenzyme F420-(gamma-Glu)n (R12481, EC 1.3.98.-). Catalysed by F420H(2)-dependent biliverdin reductase: UA75_23740.
  Heme => Heme O. Heme + H2O + trans,trans-Farnesyl diphosphate <=> Heme O + Diphosphate (R07411, EC 2.5.1.141). Catalysed by heme o synthase: UA75_12505.
  Heme O => Heme A. Heme O + H2O + 2 Acceptor <=> Heme A + 2 Reduced acceptor (R07412, EC 1.17.99.9). Catalysed by heme a synthase: UA75_12575.
  Heme => Biliverdin + Fe2+. Heme + 6 Reduced ferredoxin + 3 Oxygen + 6 H+ <=> Biliverdin + Fe2+ + CO + 6 Oxidized ferredoxin + 3 H2O (R11579, EC 1.14.15.20). Catalysed by heme oxygenase (biliverdin-producing, ferredoxin): UA75_30280.
  Adenosyl cobinamide => Adenosyl cobyrinate hexaamide. Adenosyl cobyrinate hexaamide + (R)-1-Aminopropan-2-ol <=> Adenosyl cobinamide + H2O (R05226, EC 3.5.1.90). Catalysed by adenosylcobinamide hydrolase: UA75_27430.
  Cob(I)alamin => Cobamide coenzyme. ATP + Cob(I)alamin <=> Triphosphate + Cobamide coenzyme (R01492, EC 2.5.1.17). Catalysed by cob(I)alamin adenosyltransferase: UA75_07085.
  Cobinamide => Adenosyl cobinamide. ATP + Cobinamide <=> Triphosphate + Adenosyl cobinamide (R07268, EC 2.5.1.17). Catalysed by cob(I)alamin adenosyltransferase: UA75_07085.

Modules complete in this genome:
  Cobalamin biosynthesis, cobyrinate a,c-diamide => cobalamin (M00122)
  Siroheme biosynthesis, glutamyl-tRNA => siroheme (M00846)
  Heme biosynthesis, bacteria, glutamyl-tRNA => coproporphyrin III => heme (M00926)
